Pathway: Monobactam biosynthesis - Microbulbifer harenosus CGMCC 1.13584
KEGG pathway mhau00261
Organism: Microbulbifer harenosus CGMCC 1.13584
Derived from the reference map by orthology, which does not show that the pathway is active here.
Only part of this genome's gene assignments is listed here.
Class: Metabolism > Biosynthesis of other secondary metabolites

Reactions
(2S,4S)-4-Hydroxy-2,3,4,5-tetrahydrodipicolinate => 2,3,4,5-Tetrahydrodipicolinate. 2,3,4,5-Tetrahydrodipicolinate + NAD+ + H2O <=> (2S,4S)-4-Hydroxy-2,3,4,5-tetrahydrodipicolinate + NADH + H+ (R04198, EC 1.17.1.8). Catalysed by 4-hydroxy-tetrahydrodipicolinate reductase: dapB (ACONUD_00100).
(2S,4S)-4-Hydroxy-2,3,4,5-tetrahydrodipicolinate => 2,3,4,5-Tetrahydrodipicolinate. 2,3,4,5-Tetrahydrodipicolinate + NADP+ + H2O <=> (2S,4S)-4-Hydroxy-2,3,4,5-tetrahydrodipicolinate + NADPH + H+ (R04199, EC 1.17.1.8). Catalysed by 4-hydroxy-tetrahydrodipicolinate reductase: dapB.
